MapMan bin: Protein translocation > mitochondrion > inner mitochondrion membrane TIM translocation system > component Pam16
Species: Setaria viridis
Database: MapMan bin assignment (PLAZA 5.0)
Identifier: 23.2.3.1
Parent bin: Protein translocation > mitochondrion > inner mitochondrion membrane TIM translocation system

Genes assigned to this bin (2):
- LOC117838569 (mitochondrial import inner membrane translocase subunit PAM16 like 2)
- LOC117857919 (mitochondrial import inner membrane translocase subunit PAM16 like 2)
